Organism: Methylococcus capsulatus
Category: Metabolite Pathway / Metabolic
Propagated by homology from SMP0000842

Reactions among these elements:
1. GDP-L-fucose + NADP <=> GDP-4-Dehydro-6-deoxy-D-mannose + NADPH; catalysed by GDP-L-fucose synthase
2. α-D-Mannose 6-phosphate => D-Mannose 1-phosphate; catalysed by phosphomannomutase

Proteins:
Phosphomannomutase; GDP-L-fucose synthase; dTDP-glucose 4,6-dehydratase; Transporter; Uncharacterized protein; Acetyltransferase component of pyruvate dehydrogenase complex; Pyruvate dehydrogenase

Genes in the diagram:
fcl, rfbB, MCNOR_3194, MCNOR_0499, MCNOR_1601

Compounds and other labels in the diagram:
D-Mannose 1-phosphate; GDP-4-Dehydro-6-deoxy-D-mannose; GDP-L-fucose; Guanosine diphosphate mannose; Guanosine triphosphate; Hydrogen Ion; NADP; NADPH; Protein; Pyrophosphate; Water; α-D-mannose; α-D-Mannose 6-phosphate; β-D-fructofuranose 6-phosphate

Description:
Escherichia coli can utilize D-mannose for its sole carbon and energy source. Alpha-D-mannose is introduced into the cytoplasm through a mannose PTS permease. A phosphotransferase system (PTS) takes up mannose producing D-mannose-6-phosphate which is then converted to D-fructose-6-phosphate via an isomerase. D-fructose-6-phosphate is an intermediate of glycolysis and can enter the pathways of metabolism. The first two enzymes in the pathway catalyze isomerizations that interconvert phosphorylated aldohexoses (β-D-glucose-6-phosphate, D-mannose-6-phosphate) and phosphorylated ketohexoses (D-fructose-6-phosphate). The reaction catalyzed by mannose-6-phosphate isomerase that produces D-mannose-6-phosphate is the first committed step in the biosynthesis of the activated mannose donor GDP-α-D-mannose. D-mannose-6-phosphate is then converted to GDP-D-mannose by the interaction of phosphomannomutase and mannose-1-phosphate guanylyltransferase. GDP-D-mannose produces GDP-L-fucose beginning with the dehydration to GDP-4-dehydro-6-deoxy-D-mannose. GDP-fucose is synthesized by a two step epimerase and reductase of GDP-4-dehydro-6-deoxy-D-mannose. L-fucose then enters the colanic acid building blocks biosynthesis pathway.

Pathway: Mannose Metabolism (SMP0411518)